Organism: Citrullus lanatus subsp. vulgaris cv. Charleston Gray
Source: WatermelonCyc enzyme list, placed on PMN pathways by enzyme name (computationally predicted pathway/genome database)

Reactions in order:
1. 2 catechol + dioxygen => 2 H2O + 2 1,2-benzoquinone (EC 1.10.3.1)
   enzyme: catechol oxidase, encoded by CLCG03G005730, CLCG03G005740, CLCG03G005810, CLCG03G005820, CLCG03G005830, CLCG03G005840

Genes (6): CLCG03G005730, CLCG03G005740, CLCG03G005810, CLCG03G005820, CLCG03G005830, CLCG03G005840

This is the pathway o-diquinones biosynthesis

Identifier: PWY-6752
Synonyms: biosynthesis of o-diquinones; fruit browning
Pathway class: Aromatic Compound Biosynthesis
Expected taxonomic range: Embryophyta
Expected taxonomic range: Embryophyta
References: PMID 20039636, 7948897, 15826049, 7678763, 8098228

Summary (from the reference record of this pathway):
One of the reasons for fruit browning is the catalytic oxidation of phenolic substrates by polyphenoloxidase (PPO). Polyphenol oxidases catalyze two distinct reactions: the hydroxylation of monophenols to o-diphenols (EC 1.14.18.1), and the dehydrogenation of o-dihydroxyphenols to o-quinones (EC 1.10.3.1). The products of the latter reaction are strong electrophiles that autoxidize, forming melanin, and are also capable of covalently modifying and crosslinking a variety of cellular nucleophiles. The formation of quinone adducts, usually brown or black, is the primary effect of PPO on fruit browning [PMID 7678763]. Some PPO endogenous substrates that have been identified in the pericarp tissues include flavan-3-ols and their dimers in lychee and longan, proanthocyanidins, (+)-catechin, and phlorizin in apple, dopamine in banana, and (-)-epicatechin and proanthocyanidin A2 in rambutan [PMID 20722899]. This pathway shows the biosynthesis of a typical o-diquinone, 1,2-benzoquinone, by the action of catechol oxidases in potato tubers [PMID 7678763] and fruits of tomato plants [PMID 8098228]. In tomato the PPOs belong to a gene family of seven members. They fall into three structural classes and all are located on chromosome 8. The PPOs encode copper-binding sites typical of bacterial and fungal PPOs [PMID 8098228]. Understanding this pathway is crucial to finding ways of delaying or preventing browning, as pericarp browning of fruits has serious commercial implications for storage and transport
